Oxidative phosphorylation - Kosmotoga olearia
KEGG pathway kol00190
Organism: Kosmotoga olearia (Prokaryotes > Bacteria > Thermotogota > Kosmotoga)
Projected from a reference pathway through KEGG orthologs, so not all of it need apply to this organism.
Class: Metabolism > Energy metabolism

## Reactions
- Ubiquinone + NADH + H+ => Ubiquinol + NAD+. Ubiquinone + NADH + H+ + 4 H+ <=> Ubiquinol + NAD+ + 4 H+ (R11945, EC 7.1.1.2). Catalysed by NADH-quinone oxidoreductase subunit B: Kole_2054; NADH-quinone oxidoreductase subunit C: Kole_2053; NADH-quinone oxidoreductase subunit D: Kole_2052; NADH-quinone oxidoreductase subunit E: Kole_0180, Kole_0183; NADH-quinone oxidoreductase subunit F: Kole_0182; NADH-quinone oxidoreductase subunit H: Kole_2055, Kole_0571.

## Other genes on the map
- Kole_0220: ATP synthase F1, alpha subunit [K02111; EC 7.1.2.2, 7.2.2.1]
- Kole_0218: ATP synthase F1, beta subunit [K02112; EC 7.1.2.2, 7.2.2.1]
- Kole_0219: ATP synthase F1, gamma subunit [K02115]
- Kole_0221: ATP synthase F1, delta subunit [K02113]
- Kole_0217: ATP synthase F1, epsilon subunit [K02114]
- Kole_0224: ATP synthase F0, A subunit [K02108]
- Kole_0222: ATP synthase F0, B subunit [K02109]
- Kole_0223: ATP synthase F0, C subunit [K02110]
- Kole_1132: Inorganic diphosphatase [K01507; EC 3.6.1.1]
- Kole_0517: hypothetical protein [K01507; EC 3.6.1.1]

## Compounds on the reference map, across all species
H2O; ATP; NAD+; NADH; Oxygen; ADP; Orthophosphate; Diphosphate; Succinate; FMN; H+; Fumarate; Ubiquinol; Ubiquinone; Cytochrome c; Triphosphate

## Modules complete in this genome
- F-type ATPase, prokaryotes and chloroplasts (M00157)
